Purine nucleoside salvage in Saccharomyces kudriavzevii IFO 1802

Class: Purine metabolism. Proteins placed by automatic annotation (unreviewed entries).

Member: purine-nucleoside phosphorylase (EC 2.4.2.1). Genes: YLR209C (SKUD_182106, J6EFS1)
  a purine D-ribonucleoside + phosphate = a purine nucleobase + alpha-D-ribose 1-phosphate [RHEA:19805]
